Pentose phosphate pathway in Sneathia sanguinegens CCUG41628
Subsystem of AGORA2 Sneathia sanguinegens CCUG41628, a genome-scale metabolic model of Sneathia sanguinegens CCUG41628, version 2.01. It holds 11 reactions and 13 genes.

reaction | equation | compartment | EC | gene rule | PMID
DRPAr: 2-Deoxy-D-ribose-5-phosphate acetaldehyde-lyase | 2-deoxy-D-ribose 5-phosphate(2-) <=> Acetaldehyde + Glyceraldehyde 3-phosphate | cytosol | 4.1.2.4 | AWT65_RS00435 | -
EDA_R: 2-dehydro-3-deoxy-D-gluconate-6-phosphate | 2-Dehydro-3-deoxy-D-gluconate 6-phosphate <=> Glyceraldehyde 3-phosphate + Pyruvate | cytosol | 4.1.2.14 | (AWT65_RS02450 or AWT65_RS03860 or AWT65_RS03105) and (AWT65_RS03860 or AWT65_RS03105 or AWT65_RS02450) | -
TALA: Transaldolase | Glyceraldehyde 3-phosphate + Sedoheptulose 7-phosphate <=> D-Erythrose 4-phosphate + D-Fructose 6-phosphate | cytosol | 2.2.1.2 | AWT65_RS03305 or AWT65_RS05810 | -
FBA3: Sedoheptulose 1,7-bisphosphate D-glyceraldehyde-3-phosphate-lyase | Sedoheptulose 1,7-bisphosphate <=> Dihydroxyacetone phosphate + D-Erythrose 4-phosphate | cytosol | 4.1.2.13 | AWT65_RS00990 | -
TKT2: Transketolase | D-Erythrose 4-phosphate + D-xylulose 5-phosphate(2-) <=> D-Fructose 6-phosphate + Glyceraldehyde 3-phosphate | cytosol | 2.2.1.1 | AWT65_RS01380 or AWT65_RS01385 | -
TKT1: Transketolase | alpha-D-Ribose 5-phosphate + D-xylulose 5-phosphate(2-) <=> Glyceraldehyde 3-phosphate + Sedoheptulose 7-phosphate | cytosol | 2.2.1.1 | AWT65_RS01380 or AWT65_RS01385 | -
PFK_3: ATPSedoheptulose 7-phosphate 1-phosphotransferase | ATP + Sedoheptulose 7-phosphate => ADP + H+ + Sedoheptulose 1,7-bisphosphate | cytosol | 2.7.1.11 | AWT65_RS01345 | -
US7P1PT: utp[c]:Sedoheptulose 7-phosphate 1-phosphotransferase | Sedoheptulose 7-phosphate + UTP <=> H+ + Sedoheptulose 1,7-bisphosphate + UDP | cytosol | 2.7.1.11 | - | -
PRPPS: Phosphoribosylpyrophosphate Synthetase | ATP + alpha-D-Ribose 5-phosphate <=> AMP + H+ + 5-Phospho-alpha-D-ribose 1-diphosphate | cytosol | 2.7.6.1 | AWT65_RS00940 | -
RPI: Ribose-5-Phosphate Isomerase | alpha-D-Ribose 5-phosphate <=> D-ribulose 5-phosphate(2-) | cytosol | 5.3.1.6 | AWT65_RS00100 | -
RPE: Ribulose 5-Phosphate 3-Epimerase | D-ribulose 5-phosphate(2-) <=> D-xylulose 5-phosphate(2-) | cytosol | 5.1.3.1 | AWT65_RS00590 | -